# Pentose phosphate pathway - Streptomyces aurantiacus
KEGG pathway sgm00030
Organism: Streptomyces aurantiacus (Prokaryotes > Bacteria > Actinomycetota > Streptomyces)
Genes are placed on KEGG's reference pathway by orthology. The organism may not use every step.
Class: Metabolism > Carbohydrate metabolism

The pentose phosphate pathway is a process of glucose turnover that produces NADPH as reducing equivalents and pentoses as essential parts of nucleotides. There are two different phases in the pathway. One is irreversible oxidative phase in which glucose-6P is converted to ribulose-5P by oxidative decarboxylation, and NADPH is generated. The other is reversible non-oxidative phase in which phosphorylated sugars are interconverted to generate xylulose-5P, ribulose-5P, and ribose-5P. Phosphoribosyl pyrophosphate (PRPP) formed from ribose-5P is an activated compound used in the biosynthesis of histidine and purine/pyrimidine nucleotides. This pathway map also shows the Entner-Doudoroff pathway where 6-P-gluconate is dehydrated and then cleaved into pyruvate and glyceraldehyde-3P.

[Pentose phosphate pathway (Pentose phosphate cycle) (module M00004, complete in this genome)]
Step 1: beta-D-Glucose 6-phosphate => D-Glucono-1,5-lactone 6-phosphate. beta-D-Glucose 6-phosphate + NADP+ <=> D-Glucono-1,5-lactone 6-phosphate + NADPH + H+ (R02736, EC 1.1.1.363, 1.1.1.49). Catalysed by glucose-6-phosphate 1-dehydrogenase: GCM10017557_12690, zwf (GCM10017557_63090). Alternatively: beta-D-Glucose 6-phosphate + NAD+ <=> D-Glucono-1,5-lactone 6-phosphate + NADH + H+ (R10907, EC 1.1.1.363). Catalysed by glucose-6-phosphate 1-dehydrogenase: GCM10017557_12690, zwf.
Step 2: D-Glucono-1,5-lactone 6-phosphate => 6-Phospho-D-gluconate. D-Glucono-1,5-lactone 6-phosphate + H2O <=> 6-Phospho-D-gluconate (R02035, EC 3.1.1.31). Catalysed by 6-phosphogluconolactonase: pgl (GCM10017557_63070); 6-phosphogluconolactonase: GCM10017557_73460.
Step 3: 6-Phospho-D-gluconate => D-Ribulose 5-phosphate. 6-Phospho-D-gluconate + NADP+ <=> D-Ribulose 5-phosphate + CO2 + NADPH + H+ (R01528, EC 1.1.1.44). Catalysed by 6-phosphogluconate dehydrogenase: GCM10017557_09170, GCM10017557_12720, GCM10017557_41930. Alternatively: 6-Phospho-D-gluconate + NAD+ <=> D-Ribulose 5-phosphate + CO2 + NADH + H+ (R10221, EC 1.1.1.343). Catalysed by 6-phosphogluconate dehydrogenase: GCM10017557_09170, GCM10017557_12720, GCM10017557_41930.
Step 4: D-Ribulose 5-phosphate <=> D-Xylulose 5-phosphate (R01529, EC 5.1.3.1). Catalysed by ribulose-phosphate 3-epimerase: rpe (GCM10017557_68540).
Step 5: From the product of step 3: D-Ribulose 5-phosphate <=> D-Ribose 5-phosphate. D-Ribose 5-phosphate <=> D-Ribulose 5-phosphate (R01056, EC 5.3.1.6). Catalysed by ribose 5-phosphate isomerase B: GCM10017557_02970, GCM10017557_17880, GCM10017557_55080.
Step 6: D-Ribose 5-phosphate + D-Xylulose 5-phosphate <=> Sedoheptulose 7-phosphate + D-Glyceraldehyde 3-phosphate. Sedoheptulose 7-phosphate + D-Glyceraldehyde 3-phosphate <=> D-Ribose 5-phosphate + D-Xylulose 5-phosphate (R01641, EC 2.2.1.1). Catalysed by transketolase: GCM10017557_12670, GCM10017557_13960, GCM10017557_63110.
Step 7: Sedoheptulose 7-phosphate + D-Glyceraldehyde 3-phosphate <=> D-Erythrose 4-phosphate + D-Fructose 6-phosphate (R08575, EC 2.2.1.2). Catalysed by transaldolase: tal1 (GCM10017557_12680), tal2 (GCM10017557_63100).
Step 8: D-Erythrose 4-phosphate + D-Xylulose 5-phosphate <=> D-Fructose 6-phosphate + D-Glyceraldehyde 3-phosphate. D-Fructose 6-phosphate + D-Glyceraldehyde 3-phosphate <=> D-Erythrose 4-phosphate + D-Xylulose 5-phosphate (R01067, EC 2.2.1.1). Catalysed by transketolase: GCM10017557_12670, GCM10017557_13960, GCM10017557_63110.
Step 9: D-Fructose 6-phosphate <=> alpha-D-Glucose 6-phosphate. alpha-D-Glucose 6-phosphate <=> D-Fructose 6-phosphate (R13199, EC 5.3.1.9). Catalysed by glucose-6-phosphate isomerase: pgi1 (GCM10017557_12710), pgi2 (GCM10017557_63060).
Step 10: alpha-D-Glucose 6-phosphate <=> beta-D-Glucose 6-phosphate (R02739, EC 5.3.1.9). Catalysed by glucose-6-phosphate isomerase: pgi1, pgi2.

[Formaldehyde assimilation, ribulose monophosphate pathway (module M00345, partly present)]
Step 1: D-Ribulose 5-phosphate + Formaldehyde <=> D-arabino-Hex-3-ulose 6-phosphate. Reaction R05338. No gene is listed for this step.
Step 2: D-arabino-Hex-3-ulose 6-phosphate <=> D-Fructose 6-phosphate. Reaction R05339. No gene is listed for this step.
Step 3: D-Fructose 6-phosphate => D-Fructose 1,6-bisphosphate. ATP + D-Fructose 6-phosphate <=> ADP + D-Fructose 1,6-bisphosphate (R00756, EC 2.7.1.11). Catalysed by ATP-dependent phosphofructokinase / diphosphate-dependent phosphofructokinase: pfkA2 (GCM10017557_24890), pfkA1 (GCM10017557_60790), pfkA3 (GCM10017557_71980).
Step 4: D-Fructose 1,6-bisphosphate <=> D-Glyceraldehyde 3-phosphate. D-Fructose 1,6-bisphosphate <=> Glycerone phosphate + D-Glyceraldehyde 3-phosphate (R01068, EC 4.1.2.13). Catalysed by fructose-bisphosphate aldolase, class II: GCM10017557_02030, fba (GCM10017557_44890).

[Further reactions]
  2-Dehydro-3-deoxy-6-phospho-D-gluconate <=> D-Glyceraldehyde 3-phosphate + Pyruvate (R05605, EC 4.1.2.14). Catalysed by 2-dehydro-3-deoxyphosphogluconate aldolase / (4S)-4-hydroxy-2-oxoglutarate aldolase: GCM10017557_58680.
  D-Ribose 5-phosphate <=> 5-Phospho-alpha-D-ribose 1-diphosphate. ATP + D-Ribose 5-phosphate <=> AMP + 5-Phospho-alpha-D-ribose 1-diphosphate (R01049, EC 2.7.6.1). Catalysed by ribose-phosphate pyrophosphokinase: prs (GCM10017557_32460).
  2-Dehydro-3-deoxy-D-gluconate => 2-Dehydro-3-deoxy-6-phospho-D-gluconate. ATP + 2-Dehydro-3-deoxy-D-gluconate <=> ADP + 2-Dehydro-3-deoxy-6-phospho-D-gluconate (R01541, EC 2.7.1.45). Catalysed by 2-dehydro-3-deoxygluconokinase: GCM10017557_28980.
  D-Xylulose 5-phosphate => D-Glyceraldehyde 3-phosphate. D-Xylulose 5-phosphate + Orthophosphate <=> Acetyl phosphate + D-Glyceraldehyde 3-phosphate + H2O (R01621, EC 4.1.2.9). Catalysed by xylulose-5-phosphate/fructose-6-phosphate phosphoketolase: GCM10017557_75790.
  D-Fructose 6-phosphate <=> D-Fructose 1,6-bisphosphate. Diphosphate + D-Fructose 6-phosphate <=> Orthophosphate + D-Fructose 1,6-bisphosphate (R00764, EC 2.7.1.90). Catalysed by ATP-dependent phosphofructokinase / diphosphate-dependent phosphofructokinase: pfkA2, pfkA1, pfkA3.
  D-Fructose 1,6-bisphosphate => D-Fructose 6-phosphate. D-Fructose 1,6-bisphosphate + H2O <=> D-Fructose 6-phosphate + Orthophosphate (R00762, EC 3.1.3.11). Catalysed by fructose-1,6-bisphosphatase II: GCM10017557_28500.
  alpha-D-Glucose 6-phosphate <=> beta-D-Fructose 6-phosphate (R02740, EC 5.3.1.9). Catalysed by glucose-6-phosphate isomerase: pgi1, pgi2.
  D-Gluconic acid => 6-Phospho-D-gluconate. ATP + D-Gluconic acid <=> ADP + 6-Phospho-D-gluconate (R01737, EC 2.7.1.12). Catalysed by gluconokinase: GCM10017557_65990.
  D-Glucono-1,5-lactone => D-Gluconic acid. D-Glucono-1,5-lactone + H2O <=> D-Gluconic acid (R01519, EC 3.1.1.17). Catalysed by gluconolactonase: GCM10017557_05460.
  D-Ribose <=> D-Ribose 5-phosphate. ATP + D-Ribose <=> ADP + D-Ribose 5-phosphate (R01051, EC 2.7.1.15). Catalysed by ribokinase: rbsK (GCM10017557_53680).
  alpha-D-Ribose 1-phosphate <=> D-Ribose 5-phosphate (R01057, EC 5.4.2.2). Catalysed by phosphoglucomutase: GCM10017557_80320.
  2-Deoxy-D-ribose 5-phosphate <=> D-Glyceraldehyde 3-phosphate. 2-Deoxy-D-ribose 5-phosphate <=> D-Glyceraldehyde 3-phosphate + Acetaldehyde (R01066, EC 4.1.2.4). Catalysed by deoxyribose-phosphate aldolase: GCM10017557_00510, GCM10017557_29760.
  Deoxyribose <=> 2-Deoxy-D-ribose 5-phosphate. 2-Deoxy-D-ribose 5-phosphate + ADP <=> Deoxyribose + ATP (R02750, EC 2.7.1.15). Catalysed by ribokinase: rbsK.

[Other genes on the map]
  GCM10017557_28330: hypothetical protein [K22969; EC 1.1.1.47]

[Compounds on the reference map, across all species]
Pyruvate; D-Glucose; D-Fructose 6-phosphate; D-Ribose 5-phosphate; D-Glyceraldehyde 3-phosphate; 5-Phospho-alpha-D-ribose 1-diphosphate; D-Ribose; 3-Phospho-D-glycerate; D-Glucono-1,5-lactone; D-Ribulose 5-phosphate; 2-Dehydro-3-deoxy-D-gluconate; beta-D-Glucose; D-Xylulose 5-phosphate; D-Gluconic acid; D-Glycerate; D-Erythrose 4-phosphate; 6-Phospho-D-gluconate; D-Fructose 1,6-bisphosphate; D-Glyceraldehyde; alpha-D-Ribose 1-phosphate; 2-Phospho-D-glycerate; alpha-D-Glucose 6-phosphate; 2-Deoxy-D-ribose 1-phosphate; 2-Deoxy-D-ribose 5-phosphate; D-Ribose 1,5-bisphosphate; beta-D-Glucose 6-phosphate; D-Ribulose 1,5-bisphosphate; 6-Phospho-2-dehydro-D-gluconate; D-Glucono-1,5-lactone 6-phosphate; Deoxyribose; Sedoheptulose; 2-Amino-2-deoxy-D-gluconate; 2-Dehydro-3-deoxy-6-phospho-D-gluconate; Sedoheptulose 7-phosphate; D-arabino-Hex-3-ulose 6-phosphate; 2-Keto-D-gluconic acid; D-Glucosaminate-6-phosphate

[Modules complete in this genome]
  Pentose phosphate pathway (Pentose phosphate cycle) (M00004)
  PRPP biosynthesis, ribose-5P => PRPP (M00005)
  Pentose phosphate pathway, oxidative phase, glucose-6P => ribulose-5P (M00006)
  Pentose phosphate pathway, non-oxidative phase, fructose-6P => ribose-5P (M00007)

[Related pathways]
  Glycolysis / Gluconeogenesis; Pentose and glucuronate interconversions; Galactose metabolism; Purine metabolism; Pyrimidine metabolism; Histidine metabolism; Glyoxylate and dicarboxylate metabolism; Vitamin B6 metabolism
